WTIP
Organism: Homo sapiens
Evidence: text mining, prediction, high-throughput screens or automatic expansion of pathway diagrams; not curated as such by hand
Identifier: A6NIX2
Protein name: Wilms tumor protein 1-interacting protein

Text-mined or predicted regulation:
- Transcription factors without a cited paper, each regulates transcription of WTIP: CTCF, E2F1, E2F4, EGR1, FOS, FOXP1, GATA3 [PAZAR, DoRothEA confidence D]